Protoporphyrin-IX biosynthesis in Aspergillus tubingensis CBS 134.48

Class: Porphyrin-containing compound metabolism. Proteins placed by automatic annotation (unreviewed entries).

Sub-pathway: 5-aminolevulinate from glycine
Step 1 of 1: 5-aminolevulinate synthase (EC 2.3.1.37). Genes: ASPTUDRAFT_43448 (A0A1L9N523)
  succinyl-CoA + glycine + H(+) = 5-aminolevulinate + CO2 + CoA [RHEA:12921]

Sub-pathway: coproporphyrinogen-III from 5-aminolevulinate
Step 1 of 4: porphobilinogen synthase (EC 4.2.1.24). Genes: ASPTUDRAFT_26061 (A0A1L9NMI7)
  2 5-aminolevulinate = porphobilinogen + 2 H2O + H(+) [RHEA:24064]
Step 2 of 4: hydroxymethylbilane synthase (EC 2.5.1.61). Genes: ASPTUDRAFT_186042 (A0A1L9NLI6)
  4 porphobilinogen + H2O = hydroxymethylbilane + 4 NH4(+) [RHEA:13185]
Step 4 of 4: uroporphyrinogen decarboxylase (EC 4.1.1.37). Genes: ASPTUDRAFT_40122 (A0A1L9NCN9)
  uroporphyrinogen III + 4 H(+) = coproporphyrinogen III + 4 CO2 [RHEA:19865]
  uroporphyrinogen I + 4 H(+) = coproporphyrinogen I + 4 CO2 [RHEA:31239]

Sub-pathway: protoporphyrin-IX from protoporphyrinogen-IX
Step 1 of 1: protoporphyrinogen oxidase (EC 1.3.3.4). Genes: ASPTUDRAFT_125077 (A0A1L9MZY2)
  protoporphyrinogen IX + 3 O2 = protoporphyrin IX + 3 H2O2 [RHEA:25576]

Not placed at a step:
Other members. Genes: ASPTUDRAFT_192671 (A0A1L9MZH2), ASPTUDRAFT_115348 (A0A1L9NBW4), ASPTUDRAFT_26844 (A0A1L9NPZ5)
